EMBL GEMs Janibacter corallicola NBRC 107790: Murein Biosynthesis
Organism: Janibacter corallicola NBRC 107790
11 reactions and 5 genes.
The model file names no subsystems; reactions are grouped by the subsystem or pathway that their identifiers have in BiGG, VMH, KEGG or MetaCyc, so a group may be only a fragment of its pathway.

reaction | equation | compartment | EC | gene rule | PMID
Murein D,D-carboxypeptidase (murein5p3p) (periplasm) | H2O + Two linked disacharide pentapeptide and tripeptide murein units (uncrosslinked, middle of chain) => D-Alanine + Two linked disacharide tetrapeptide and tripeptide murein units (uncrosslinked, middle of chain) | periplasm | 3.4.16.4 | WP_084342800.1 | -
Murein polymerizing transglycosylase | 2 Undecaprenyl-diphospho-N-acetylmuramoyl-(N-acetylglucosamine)-L-ala-D-glu-meso-2,6-diaminopimeloyl-D-ala-D-ala [cytosol] => 2 H+ [cytosol] + 2 Undecaprenyl diphosphate [cytosol] + Two linked disacharide pentapeptide murein units (uncrosslinked, middle of chain) [periplasm] | several | - | WP_068256388.1 or WP_068256616.1 or WP_084342507.1 | -
Murein crosslinking transpeptidase 1A:(A2pm->D-ala) (periplasm) | Two linked disacharide pentapeptide murein units (uncrosslinked, middle of chain) => D-Alanine + Two disacharide linked murein units, pentapeptide crosslinked tetrapeptide (A2pm->D-ala) (middle of chain) | periplasm | - | WP_068249416.1 or WP_084342507.1 | -
Murein D,D-carboxypeptidase (murein5px4p) (periplasm) | H2O + Two disacharide linked murein units, pentapeptide crosslinked tetrapeptide (A2pm->D-ala) (middle of chain) => D-Alanine + Two disacharide linked murein units, tetrapeptide corsslinked tetrapeptide (A2pm->D-ala) (middle of chain) | periplasm | 3.4.16.4 | WP_084342800.1 | -
Murein crosslinking transpeptidase 1B:(A2pm->A2pm) (periplasm) | Two linked disacharide pentapeptide murein units (uncrosslinked, middle of chain) => D-Alanyl-D-alanine + Two disacharide linked murein units, pentapeptide corsslinked tripeptide (A2pm->A2pm) (middle of chain) | periplasm | - | WP_068249416.1 or WP_084342507.1 | -
Murein L,D-carboxypeptidase (murein5px3p) (periplasm) | H2O + Two disacharide linked murein units, pentapeptide corsslinked tripeptide (A2pm->A2pm) (middle of chain) => D-Alanyl-D-alanine + Two disacharide linked murein units, tripeptide crosslinked tripeptide (A2pm->A2pm) (middle of chain) | periplasm | 3.4.17.13 | - | -
Murein D,D-carboxypeptidase (murein5p5p) (periplasm) | H2O + Two linked disacharide pentapeptide murein units (uncrosslinked, middle of chain) => D-Alanine + Two linked disacharide pentapeptide and tetrapeptide murein units (uncrosslinked, middle of chain) | periplasm | 3.4.16.4 | WP_084342800.1 | -
Murein D,D-carboxypeptidase (murein5p4p) (periplasm) | H2O + Two linked disacharide pentapeptide and tetrapeptide murein units (uncrosslinked, middle of chain) => D-Alanine + Two linked disacharide tetrapeptide murein units (uncrosslinked, middle of chain) | periplasm | 3.4.16.4 | WP_084342800.1 | -
Murein polymerizing transglycosylase 2 (three linked units) | Undecaprenyl-diphospho-N-acetylmuramoyl-(N-acetylglucosamine)-L-ala-D-glu-meso-2,6-diaminopimeloyl-D-ala-D-ala [cytosol] + Two linked disacharide pentapeptide murein units (uncrosslinked, middle of chain) [periplasm] => H+ [cytosol] + Undecaprenyl diphosphate [cytosol] + Three linked disacharide pentapeptide murein units (uncrosslinked, middle of chain) [periplasm] | several | - | WP_084342507.1 | -
Murein crosslinking transpeptidase 1A:(A2pm->D-ala) (periplasm) | Three linked disacharide pentapeptide murein units (uncrosslinked, middle of chain) => 2 D-Alanine + Three disacharide linked murein units (pentapeptide crosslinked tetrapeptide (A2pm->D-ala) tetrapeptide corsslinked tetrapeptide (A2pm->D-ala)) (middle of chain) | periplasm | - | WP_068249416.1 or WP_084342507.1 | -
Murein D,D-carboxypeptidase (murein5px4px4p) (periplasm) | H2O + Three disacharide linked murein units (pentapeptide crosslinked tetrapeptide (A2pm->D-ala) tetrapeptide corsslinked tetrapeptide (A2pm->D-ala)) (middle of chain) => D-Alanine + Three disacharide linked murein units (tetrapeptide crosslinked tetrapeptide (A2pm->D-ala) & tetrapeptide corsslinked tetrapeptide (A2pm->D-ala)) (middle of chain) | periplasm | 3.4.16.4 | WP_084342800.1 | -